Phagosome - Rhopalosiphum maidis (corn leaf aphid)
KEGG pathway rmd04145
Organism: Rhopalosiphum maidis (corn leaf aphid) (Eukaryotes > Animals > Insects > other Insecta)
Genes are placed on KEGG's reference pathway by orthology. The organism may not use every step.
Class: Cellular Processes > Transport and catabolism

Phagocytosis is the process of taking in relatively large particles by a cell, and is a central mechanism in the tissue remodeling, inflammation, and defense against infectious agents. A phagosome is formed when the specific receptors on the phagocyte surface recognize ligands on the particle surface. After formation, nascent phagosomes progressively acquire digestive characteristics. This maturation of phagosomes involves regulated interaction with the other membrane organelles, including recycling endosomes, late endosomes and lysosomes. The fusion of phagosomes and lysosomes releases toxic products that kill most bacteria and degrade them into fragments. However, some bacteria have strategies to escape the bactericidal mechanisms associated with phagocytosis and survive within host phagocytes.

## Interactions and regulation (reference wiring, genes placed by orthology)
* Key: -> activation, -| inhibition, => induced expression, =| repressed expression, --- binding, -+- dissociation, ..> indirect effect, -/- lost interaction, ... state change.
* Rab5 --- Pi3K59F
* the complex of Dhc64C group (Dhc64C, 113551576 [DYNC1I], 113551871 [DYNC1I], 113556744 [DYNC1LI], 113548642 [DYNC1LI]) + 113555965 [RAB7A]/113548069 [RAB7A] --- the complex of 114253638 [TUBA] group (114253638 [TUBA], 113555569 [TUBA], 113547859 [TUBA], 113559220 [TUBA], 113552577 [TUBA], 113548384 [TUBA], 113558620 [TUBA], 113551965 [TUBA]) + 113558860 [TUBB] group (113558860 [TUBB], 113550571 [TUBB], 113559278 [TUBB], 113559337 [TUBB], 113559642 [TUBB], 113553959 [TUBB], 113549834 [TUBB])
* 114253638 [TUBA] group --- 113558860 [TUBB] group

## Genes
* 113547989: syntaxin-7-like [K08488]
* 113548295: actin-5C [K05692]
* Syx18 (113548831): syntaxin-18 [K08492]
* Sec22 (113553049): vesicle-trafficking protein SEC22b [K08517]
* Rab5 (113559662): ras-related protein Rab-5C [K07888, K07889]
* Pi3K59F (113551622): phosphatidylinositol 3-kinase catalytic subunit type 3 [K00914; EC 2.7.1.137]
* 113549480: hepatocyte growth factor-regulated tyrosine kinase substrate-like [K12182]
* 113558710: hepatocyte growth factor-regulated tyrosine kinase substrate-like [K12182]
* 113552175: V-type proton ATPase catalytic subunit A [K02145; EC 7.1.2.2]
* Vha55 (113550429): V-type proton ATPase subunit B [K02147]
* Vha44 (113556597): V-type proton ATPase subunit C [K02148]
* 113553241: V-type proton ATPase subunit D [K02149]
* Vha26 (113552167): V-type proton ATPase subunit E [K02150]
* 113550683: V-type proton ATPase subunit E-like [K02150]
* Vha14-1 (113557505): V-type proton ATPase subunit F [K02151]
* Vha13 (113561192): V-type proton ATPase subunit G [K02152]
* 113561000: V-type proton ATPase subunit e 2-like [K02153]
* Vha100-1 (113554551): V-type proton ATPase 116 kDa subunit a isoform X1 [K02154]
* Vha100-2 (113559427): V-type proton ATPase 116 kDa subunit a isoform X1 [K02154]
* VhaAC39-1 (113556031): V-type proton ATPase subunit d [K02146]
* VhaSFD (113554946): V-type proton ATPase subunit H [K02144]
* 113555834: V-type proton ATPase 16 kDa proteolipid subunit [K02155]
* VhaPPA1-1 (113550937): V-type proton ATPase 21 kDa proteolipid subunit [K03661]
* 113552318: uncharacterized protein LOC113552318 [K03662]
* 113555965: ras-related protein Rab-7a-like [K07897; EC 3.6.5.2]
* 113548069: ras-related protein rab7-like [K07897; EC 3.6.5.2]
* Dhc64C (113552114): dynein heavy chain, cytoplasmic isoform X1 [K10413]
* 113551576: cytoplasmic dynein 1 intermediate chain-like isoform X1 [K10415]
* 113551871: cytoplasmic dynein 1 intermediate chain-like [K10415]
* 113556744: cytoplasmic dynein 1 light intermediate chain 2-like [K10416]
* 113548642: cytoplasmic dynein 1 light intermediate chain 2-like [K10416]
* 114253638: tubulin alpha-4 chain-like isoform X1 [K07374]
* 113555569: tubulin alpha-3 chain-like [K07374]
* 113547859: tubulin alpha-1C chain [K07374]
* 113559220: tubulin alpha-3 chain-like [K07374]
* 113552577: tubulin alpha-2 chain-like [K07374]
* 113548384: tubulin alpha-1 chain [K07374]
* 113558620: tubulin alpha-4 chain-like isoform X1 [K07374]
* 113551965: tubulin alpha chain, testis-specific-like [K07374]
* 113558860: tubulin beta chain-like isoform X1 [K07375]
* 113550571: tubulin beta-1 chain [K07375]
* 113559278: tubulin beta chain-like [K07375]
* 113559337: tubulin beta chain-like [K07375]
* 113559642: tubulin beta chain-like [K07375]
* 113553959: tubulin beta-1 chain-like [K07375]
* 113549834: tubulin beta chain-like [K07375]
* fab1 (113549146): putative 1-phosphatidylinositol 3-phosphate 5-kinase [K00921; EC 2.7.1.150]
* Nos (113551041): nitric oxide synthase, salivary gland isoform X1 [K13240; EC 1.14.13.39]
* 113559215: cathepsin L1 [K01365; EC 3.4.22.15]
* 113559892: cathepsin L1 [K01365; EC 3.4.22.15]
* Sec61alpha (113551304): protein transport protein Sec61 subunit alpha [K10956]
* Sec61beta (113557086): protein transport protein Sec61 subunit beta [K09481]
* 113552294: protein transport protein Sec61 subunit gamma [K07342]
* 113559906: protein transport protein Sec61 subunit gamma-like [K07342]
* 113554524: calreticulin-like [K08057]
* 113555570: calreticulin-like [K08057]
* 113549711: calnexin-like [K08054]
* mys (113555455): integrin beta-PS [K05719]
* Tsp (113551054): cartilage oligomeric matrix protein [K04659]
* 113558794: scavenger receptor class B member 1-like [K13885]
* 113552373: lysosome membrane protein 2-like [K13885]
* emp (113559647): scavenger receptor class B member 1 isoform X1 [K13885]
* 113556187: scavenger receptor class B member 1-like isoform X1 [K13885]
* 113558434: scavenger receptor class B member 1-like isoform X1 [K13885]
* 113558843: scavenger receptor class B member 1-like [K13885]
* 113548829: scavenger receptor class B member 1-like [K13885]
* 113549643: ras-related protein Rac1 [K04392]
* Mtl (113553520): ras-related C3 botulinum toxin substrate 1 [K04392]
* 113553116: ras-like GTP-binding protein RhoL [K04392]

## Compounds on the reference map, across all species
1-Phosphatidyl-1D-myo-inositol 3-phosphate

## Related pathways
* Lysosome; Endocytosis
